Nitrate reduction (assimilation) in Brevibacillus laterosporus LMG 15441

Class: Nitrogen metabolism. Proteins placed by automatic annotation (unreviewed entries).

Other members. Genes: BRLA_c010310 (A0A075R1S7)
